# Urinary Calculi

Organism: Mus musculus
Source: Rat Genome Database disease ontology annotations
Evidence codes: ISO sequence orthology

Low-density crystals or stones in any part of the URINARY TRACT. Their chemical compositions often include CALCIUM OXALATE, magnesium ammonium phosphate (struvite), CYSTINE, or URIC ACID.

Genes annotated directly (6):
- Add3 (adducin 3): ISO PMID:15329129
- Agxt (alanine-glyoxylate aminotransferase): ISO from ClinVar PMID:25741868
- F2 (coagulation factor II): ISO PMID:22494008
- Il1rn (interleukin 1 receptor antagonist): susceptibility, ISO PMID:18186699
- Spp1 (secreted phosphoprotein 1): ISO PMID:16145474
- Vdr (vitamin D (1,25-dihydroxyvitamin D3) receptor): ISO from GAD PMID:15118671

Shown not to apply (1):
- Spp1 : no association, ISO PMID:16145474

Further genes annotated to more specific terms (31):
Abcc6, Adamts2, Ahr, Aire, Atrx, Bglap, Ca2, Cat, Cd44, Clcn5, Cldn14, Col2a1, Col4a4, Ephb4, Gsr, Gstp1, Hoga1, Ifng, Kcnj1, Ltf, Mgp, Mpo, Pomc, Slc22a12, Slc25a25,
Slc2a9, Slc34a1, Slc34a3, Slc3a1, Sod1, Trpm7

Identifier: DOID:9003311
Synonyms: Urinary Calculus; Urinary Stone; Urinary Stones; Urinary Tract Stone; Urinary Tract Stones
Parent terms: is a urolithiasis; is a Calculi
Child terms with annotated genes: Kidney Calculi (29); Ureteral Calculi (4); Renal Hypouricemia (2); lower urinary tract calculus (2)
